Glycerol fermentation in Suillus luteus UH-Slu-Lm8-n1

Class: Polyol metabolism. Proteins placed by automatic annotation (unreviewed entries).

Sub-pathway: glycerone phosphate from glycerol (oxidative route)
Step 2 of 2: glycerone kinase (EC 2.7.1.29); triokinase (EC 2.7.1.28). Genes: CY34DRAFT_799312 (A0A0D0BNK0)
  dihydroxyacetone + ATP = dihydroxyacetone phosphate + ADP + H(+) [RHEA:15773]
  D-glyceraldehyde + ATP = D-glyceraldehyde 3-phosphate + ADP + H(+) [RHEA:13941]
